trans-zeatin biosynthesis

Organism: Corchorus capsularis
Source: CcapsularisCyc enzyme list, placed on PMN pathways by enzyme name (computationally predicted pathway/genome database)

Reaction steps:
1. H+ + prenyl diphosphate + ATP => N6-(Δ2-isopentenyl)-adenosine 5'-triphosphate + diphosphate (EC 2.5.1.112; RXN-4303)
   enzyme: dimethylallyl-diphosphate:ATP dimethylallyltransferase, encoded by CCACVL1_03693, CCACVL1_23873, CCACVL1_27398, CCACVL1_23895, CCACVL1_14842, CCACVL1_27397
2. N6-(Δ2-isopentenyl)-adenosine 5'-triphosphate + dioxygen + a reduced [NADPH-hemoprotein reductase] => trans-zeatin riboside triphosphate + an oxidized [NADPH-hemoprotein reductase] + H2O (EC 1.14.14; RXN-4304)
   enzyme: isopentenyladenosine-5'-triphosphate-hydroxylase, encoded by CCACVL1_13132
3. trans-zeatin riboside triphosphate + H2O => 2 H+ + trans-zeatin riboside diphosphate + phosphate (RXN-4310)
   no enzyme is linked to this step in the database
4. prenyl diphosphate + ADP => N6-(Δ2-isopentenyl)-adenosine 5'-diphosphate + diphosphate (EC 2.5.1.112; RXN-4305)
   enzyme: dimethylallyl-diphosphate:ADP dimethylallyltransferase, encoded by CCACVL1_03693, CCACVL1_23873, CCACVL1_27398, CCACVL1_23895, CCACVL1_14842, CCACVL1_27397
5. N6-(Δ2-isopentenyl)-adenosine 5'-diphosphate + dioxygen + a reduced [NADPH-hemoprotein reductase] => trans-zeatin riboside diphosphate + an oxidized [NADPH-hemoprotein reductase] + H2O (EC 1.14.14; RXN-4306)
   enzyme: isopentenyladenosine-5'-diphosphate-hydroxylase, encoded by CCACVL1_13132
6. trans-zeatin riboside diphosphate + H2O => H+ + trans-zeatin riboside monophosphate + phosphate (RXN-4312)
   no enzyme is linked to this step in the database
   follows step 3
7. prenyl diphosphate + AMP => N6-(Δ2-isopentenyl)-adenosine 5'-monophosphate + diphosphate (EC 2.5.1.27; RXN-4307)
   enzyme: dimethylallyl-diphosphate:AMP dimethylallyltransferase, encoded by CCACVL1_03693, CCACVL1_23873, CCACVL1_27398, CCACVL1_23895, CCACVL1_14842, CCACVL1_27397
8. N6-(Δ2-isopentenyl)-adenosine 5'-monophosphate + dioxygen + a reduced [NADPH-hemoprotein reductase] => trans-zeatin riboside monophosphate + an oxidized [NADPH-hemoprotein reductase] + H2O (EC 1.14.14; RXN-4308)
   enzyme: N6-(dimethylallyl)adenosine 5'-phosphate-hydroxylase, encoded by CCACVL1_13132
9. trans-zeatin riboside monophosphate + H2O => trans-zeatin + D-ribofuranose 5-phosphate (RXN-4314)
   enzyme: trans-zeatin riboside monophosphate phosphoribohydrolase, encoded by CCACVL1_13242, CCACVL1_09042, CCACVL1_02626, CCACVL1_17809, CCACVL1_20893, CCACVL1_12643, CCACVL1_03995, CCACVL1_20529, CCACVL1_11924
   follows step 6
10. N6-(Δ2-isopentenyl)-adenosine 5'-monophosphate + H2O => D-ribofuranose 5-phosphate + N6-dimethylallyladenine (EC 3.2.2; RXN-4313)
   no enzyme is linked to this step in the database
   follows step 7
11. N6-dimethylallyladenine + H2O + an oxidized electron carrier => trans-zeatin + a reduced two electron carrier (RXN-4317)
   no enzyme is linked to this step in the database

Genes (16): CCACVL1_03693, CCACVL1_23873, CCACVL1_27398, CCACVL1_23895, CCACVL1_14842, CCACVL1_27397, CCACVL1_13132, CCACVL1_13242, CCACVL1_09042, CCACVL1_02626, CCACVL1_17809, CCACVL1_20893, CCACVL1_12643, CCACVL1_03995, CCACVL1_20529, CCACVL1_11924

Identifier: PWY-2681
Synonyms: trans-cytokinin biosynthesis; AMP-dependent cytokinin biosynthesis
Pathway class: Cytokinin Biosynthesis
Evidence in the reference record: computational

Summary (from the reference record of this pathway):
General Background Cytokinins play important physiological roles in plants, from promotion of cell division, to release of lateral buds from apical dominance or delay of senescence. Although their biological activity, signal transduction and metabolism have long been studied, much remains to be uncovered of their genetics and biosynthesis [PMID 11337393]. The natural cytokinins are adenine derivatives and can be classified by the configuration of their N6-side chain as either isoprenoid or aromatic cytokinins. The most prevalent cytokinins by far are those with an unsaturated isoprenoid side chain, and in particular those with a trans-hydroxylated N6-side chain, such as trans-zeatin and its derivatives. In terms of biological activity, it would seem that, at least in the plant Arabidopsis thaliana, two cytokinin species: trans-zeatin (tZ) and N6-dimethylallyladenine (iP), are considered to be active forms. By contrast, cis-zeatin (cZ) exhibits only low or no activity in this plant. It has been suggested that cis-zeatin might contribute to the synthesis of trans-zeatin through interconversion by a zeatin cis-trans-isomerase [PMID 12231873]. The biosynthesis of cis-zeatin is described in cis-zeatin biosynthesis. Multiple routes have been proposed for the biosynthesis of trans-zeatin. One pathway is described here. A second, tRNA pathway has been proposed based on the discovery that some tRNA molecules contain an isopentenyl adenosine (iPA) residue at the site adjacent to the anticodon [PMID 402938]. The modification is catalyzed by an enzyme that has been identified in various organisms including Escherichia coli [PMID 4346747], Saccharomyces cerevisiae [PMID 4311031], Lactobacillus acidophilus [PMID 809333], Homo sapiens [PMID 11111046] and Zea mays [PMID 342386]. About This Pathway The pathway thought to produce the majority of de novo cytokinins utilizes dimethylallyl diphosphate and AMP, ADP or ATP as substrates, and proceeds via the intermediate N6-(Δ2-isopentenyl)-adenosine 5'-monophosphate. The isopentenyl group of dimethylallyl diphosphate is transferred to the N6 of AMP, ADP or ATP, resulting in the production of N6-(Δ2-isopentenyl)-adenosine 5'-monophosphate, N6-(Δ2-isopentenyl)-adenosine 5'-diphosphate and N6-(Δ2-isopentenyl)-adenosine 5'-triphosphate, respectively. These reactions are catalyzed by a single enzyme, adenylate isopentenyltransferase. In Arabidopsis thaliana seven IPT genes have been identified [PMID 11313355, 11479373, 12734720]. It has been shown that an enzyme encoded by the LOG gene removes the phosphoribosyl group from N6-(Δ2-isopentenyl)-adenosine 5'-monophosphate, producing N6-dimethylallyladenine, which can be converted to the active trans-zeatin by a single hydroxylation reaction [PMID 17287810]. In addition, another hydroxylase in known to act on N6-(Δ2-isopentenyl)-adenosine 5'-monophosphate, N6-(Δ2-isopentenyl)-adenosine 5'-diphosphate and N6-(Δ2-isopentenyl)-adenosine 5'-triphosphate, converting them to trans-zeatin ribosides [PMID 15280363]. Following the removal of the phosphate groups from the di- and tri-phosphate forms, the product, trans-zeatin riboside monophosphate, is converted to the active form by the LOG-encoded phosphoribohydrolase [PMID 17287810]. Two possible sources exist for the prenyl group: the mevalonate pathway (MVA) and the methylerythritol phosphate pathway (MEP). In Arabidopsis thaliana, the plastidic MEP pathway is at the origin of the trans-zeatin species, whereas the cis-zeatin derivatives use the cytosolic MVA pathway [PMID 14726522].
